MapMan bin: Cellular respiration > oxidative phosphorylation > NADH dehydrogenase complex > non-core modules > alpha subcomplex > component NDUFA1
Species: Medicago truncatula
Database: MapMan bin assignment (PLAZA 5.0)
Identifier: 2.4.1.4.1.1
Parent bin: Cellular respiration > oxidative phosphorylation > NADH dehydrogenase complex > non-core modules > alpha subcomplex

Genes assigned to this bin (1):
- Medtr8g005360
